A KEGG organism pathway
Organism: Brassica napus (rape) (Eukaryotes > Plants > Eudicots > Mustard family)
Genes are placed on KEGG's reference pathway by orthology. The organism may not use every step.

Reactions:
- Succinate + Quinone => Fumarate + Hydroquinone. Quinone + Succinate <=> Hydroquinone + Fumarate (R02164, EC 1.3.5.1). Catalysed by succinate dehydrogenase (ubiquinone) flavoprotein subunit: 106358341, 106351949, 106366291, 106382939, 106386307, 106390363, 106393544, 111211824, 111203424; succinate dehydrogenase (ubiquinone) iron-sulfur subunit: 106380172, 106349257, 106356668, 106393252, 106428844, 106428670, 106375496, 106375497, 106401863, 106399446, 111213968, 111198745; succinate dehydrogenase (ubiquinone) cytochrome b560 subunit: 106440390, 106419495; succinate dehydrogenase (ubiquinone) subunit 4: 106438284, 111215535, 106438303, 106450504.
- Ubiquinone + NADH + H+ => Ubiquinol + NAD+. Ubiquinone + NADH + H+ + 4 H+ <=> Ubiquinol + NAD+ + 4 H+ (R11945, EC 7.1.1.2). Catalysed by NADH-ubiquinone oxidoreductase chain 1: nad1 (4237888); NADH-ubiquinone oxidoreductase chain 2: 106360840, nad2 (4237887); NADH-ubiquinone oxidoreductase chain 3: nad3 (4237970); NADH-ubiquinone oxidoreductase chain 4: nad4 (4237889); NADH-ubiquinone oxidoreductase chain 4L: nad4L (4237890); NADH-ubiquinone oxidoreductase chain 5: nad5 (4237891); NADH-ubiquinone oxidoreductase chain 6: nad6 (4237892); NADH dehydrogenase (ubiquinone) Fe-S protein 1: 106445022, 106410157; NADH dehydrogenase (ubiquinone) Fe-S protein 2: nad7 (4237893); NADH dehydrogenase (ubiquinone) Fe-S protein 3: nad9 (4237894); NADH dehydrogenase (ubiquinone) Fe-S protein 7: 106358519, 106429819, 106430911, 106424602, 106383648, 111211030; NADH dehydrogenase (ubiquinone) Fe-S protein 8: 106365588, 106353424, 106353426, 106346752, 106354655, 106377927, 106381550, 106402489; NADH dehydrogenase (ubiquinone) flavoprotein 1: 106384960, 106419325, 111210094; NADH dehydrogenase (ubiquinone) flavoprotein 2: 106438683, 106438704, 106439318, 106439319, 106439321, 106388601, 106426556, 106432387; NAD(P)H-quinone oxidoreductase subunit 1: ndhA (11542000); NAD(P)H-quinone oxidoreductase subunit 2: ndhB (11542035), ndhB (11542106), 111202287, 111210561, 111202810, 111210651, 111207035, 111205511; NAD(P)H-quinone oxidoreductase subunit 3: ndhC (11542054); NAD(P)H-quinone oxidoreductase subunit 4: ndhD (11542059), 111210654; NAD(P)H-quinone oxidoreductase subunit 4L: ndhE (11542088); NAD(P)H-quinone oxidoreductase subunit 5: ndhF (11542076); NAD(P)H-quinone oxidoreductase subunit 6: ndhG (11541999); NAD(P)H-quinone oxidoreductase subunit H: ndhH (11542079); NAD(P)H-quinone oxidoreductase subunit I: ndhI (11542015); NAD(P)H-quinone oxidoreductase subunit J: ndhJ (11542021); NAD(P)H-quinone oxidoreductase subunit K: ndhK (11542020).
- Ubiquinone + Succinate <=> Ubiquinol + Fumarate (R13223, EC 1.3.5.1). Catalysed by succinate dehydrogenase (ubiquinone) flavoprotein subunit: 106358341, 106351949, 106366291, 106382939, 106386307, 106390363, 106393544, 111211824, 111203424; succinate dehydrogenase (ubiquinone) iron-sulfur subunit: 106380172, 106349257, 106356668, 106393252, 106428844, 106428670, 106375496, 106375497, 106401863, 106399446, 111213968, 111198745.

Other genes on the map:
- 106348165: NADH dehydrogenase [ubiquinone] iron-sulfur protein 4 [K03937]
- 106444819: NADH dehydrogenase [ubiquinone] iron-sulfur protein 4 [K03937]
- 106443971: NADH dehydrogenase [ubiquinone] iron-sulfur protein 4 [K03937]
- 106415664: NADH dehydrogenase [ubiquinone] iron-sulfur protein 4 [K03937]
- 106353324: NADH dehydrogenase [ubiquinone] iron-sulfur protein 5-B [K03938]
- 106435251: NADH dehydrogenase [ubiquinone] iron-sulfur protein 5-B [K03938]
- 106450419: NADH dehydrogenase [ubiquinone] iron-sulfur protein 5-B-like [K03938]
- 106396065: NADH dehydrogenase [ubiquinone] iron-sulfur protein 5-B [K03938]
- 106415758: NADH dehydrogenase [ubiquinone] iron-sulfur protein 5-B-like [K03938]
- 106420274: NADH dehydrogenase [ubiquinone] iron-sulfur protein 5-B [K03938]
- 106435809: NADH dehydrogenase [ubiquinone] iron-sulfur protein 6 [K03939]
- 106432843: NADH dehydrogenase [ubiquinone] iron-sulfur protein 6 [K03939]
- 106435948: NADH dehydrogenase [ubiquinone] iron-sulfur protein 6 [K03939]
- 111213985: NADH dehydrogenase [ubiquinone] iron-sulfur protein 6 [K03939]
- 106353008: NADH dehydrogenase [ubiquinone] 1 alpha subcomplex subunit 1 [K03945]
- 106439242: NADH dehydrogenase [ubiquinone] 1 alpha subcomplex subunit 1-like [K03945]
- 106452849: NADH dehydrogenase [ubiquinone] 1 alpha subcomplex subunit 1-like [K03945]
- 106427973: NADH dehydrogenase [ubiquinone] 1 alpha subcomplex subunit 1 [K03945]
- 106397172: NADH dehydrogenase [ubiquinone] 1 alpha subcomplex subunit 1-like [K03945]
- 106421306: NADH dehydrogenase [ubiquinone] 1 alpha subcomplex subunit 1-like [K03945]
- 106348957: NADH dehydrogenase [ubiquinone] 1 alpha subcomplex subunit 2 [K03946]
- 106429000: NADH dehydrogenase [ubiquinone] 1 alpha subcomplex subunit 2 isoform X2 [K03946]
- 106397407: NADH dehydrogenase [ubiquinone] 1 alpha subcomplex subunit 2-like [K03946]
- 106397830: NADH dehydrogenase [ubiquinone] 1 alpha subcomplex subunit 2 [K03946]
- 106407223: NADH dehydrogenase [ubiquinone] 1 alpha subcomplex subunit 2 [K03946]
- 111206297: NADH dehydrogenase [ubiquinone] 1 alpha subcomplex subunit 2-like [K03946]
- 106441116: probable NADH dehydrogenase [ubiquinone] 1 alpha subcomplex subunit 5 [K03949]
- 106437555: probable NADH dehydrogenase [ubiquinone] 1 alpha subcomplex subunit 5 [K03949]
- 106390849: probable NADH dehydrogenase [ubiquinone] 1 alpha subcomplex subunit 5 [K03949]
- 106391612: probable NADH dehydrogenase [ubiquinone] 1 alpha subcomplex subunit 5 [K03949]
- 106385259: probable NADH dehydrogenase [ubiquinone] 1 alpha subcomplex subunit 5 [K03949]
- 106351892: NADH dehydrogenase [ubiquinone] 1 alpha subcomplex subunit 6 [K03950]
- 106367486: NADH dehydrogenase [ubiquinone] 1 alpha subcomplex subunit 6 [K03950]
- 106452398: NADH dehydrogenase [ubiquinone] 1 alpha subcomplex subunit 6-like isoform X1 [K03950]
- 106435411: NADH dehydrogenase [ubiquinone] 1 alpha subcomplex subunit 6-like [K03950]
- 106400762: NADH dehydrogenase [ubiquinone] 1 alpha subcomplex subunit 6 [K03950]
- 106418555: NADH dehydrogenase [ubiquinone] 1 alpha subcomplex subunit 6 [K03950]
- 106431423: NADH dehydrogenase [ubiquinone] 1 alpha subcomplex subunit 8-B [K03952]
- 106434112: NADH dehydrogenase [ubiquinone] 1 alpha subcomplex subunit 8-B [K03952]
- 106371910: NADH dehydrogenase [ubiquinone] 1 alpha subcomplex subunit 8-B [K03952]
- 106386794: NADH dehydrogenase [ubiquinone] 1 alpha subcomplex subunit 8-B [K03952]
- 106386630: NADH dehydrogenase [ubiquinone] 1 alpha subcomplex subunit 8-B [K03952]
- 106387812: NADH dehydrogenase [ubiquinone] 1 alpha subcomplex subunit 8-B [K03952]
- 106388089: NADH dehydrogenase [ubiquinone] 1 alpha subcomplex subunit 8-B [K03952]
- 106357569: NADH dehydrogenase [ubiquinone] 1 alpha subcomplex subunit 9 [K03953]
- 106368776: NADH dehydrogenase [ubiquinone] 1 alpha subcomplex subunit 9 [K03953]
- 106368938: NADH dehydrogenase [ubiquinone] 1 alpha subcomplex subunit 9 [K03953]
- 106445401: NADH dehydrogenase [ubiquinone] 1 alpha subcomplex subunit 9 [K03953]
- 106380707: NADH dehydrogenase [ubiquinone] 1 alpha subcomplex subunit 9 [K03953]
- 106387341: NADH dehydrogenase [ubiquinone] 1 alpha subcomplex subunit 9 [K03953]
- 106363737: NADH dehydrogenase [ubiquinone] 1 alpha subcomplex subunit 9 [K03953]
- 106363739: NADH dehydrogenase [ubiquinone] 1 alpha subcomplex subunit 9 [K03953]
- 106454571: acyl carrier protein 1 [K03955]
- 106454573: acyl carrier protein 1 [K03955]
- 106438224: acyl carrier protein 1 [K03955]
- 106426234: acyl carrier protein 2 [K03955]
- 106374731: acyl carrier protein 2 [K03955]
- 106388366: acyl carrier protein 1 [K03955]
- 106394414: acyl carrier protein 1 [K03955]
- 106394702: acyl carrier protein 2 [K03955]
- 106401179: acyl carrier protein 3 [K03955]
- 106406734: acyl carrier protein 2 [K03955]
- 106411173: acyl carrier protein 2 [K03955]
- 106419562: acyl carrier protein 3 [K03955]
- 106419564: acyl carrier protein 3 [K03955]
- 106409112: acyl carrier protein 2 [K03955]
- 106435805: probable NADH dehydrogenase [ubiquinone] 1 alpha subcomplex subunit 12 [K11352]
- 106432850: probable NADH dehydrogenase [ubiquinone] 1 alpha subcomplex subunit 12 [K11352]
- 106435953: probable NADH dehydrogenase [ubiquinone] 1 alpha subcomplex subunit 12 [K11352]
- 106365400: NADH dehydrogenase [ubiquinone] 1 alpha subcomplex subunit 13-B [K11353]
- 106370998: NADH dehydrogenase [ubiquinone] 1 alpha subcomplex subunit 13-B [K11353]
- 106441791: NADH dehydrogenase [ubiquinone] 1 alpha subcomplex subunit 13-B-like [K11353]
- 106441286: NADH dehydrogenase [ubiquinone] 1 alpha subcomplex subunit 13-B-like [K11353]
- 106400944: NADH dehydrogenase [ubiquinone] 1 alpha subcomplex subunit 13-B [K11353]
- 106424319: NADH dehydrogenase [ubiquinone] 1 alpha subcomplex subunit 13-B [K11353]
- 111200418: NADH dehydrogenase [ubiquinone] 1 alpha subcomplex subunit 13-B [K11353]
- 106369362: NADH dehydrogenase [ubiquinone] 1 beta subcomplex subunit 7-like [K03963]
- 106439293: NADH dehydrogenase [ubiquinone] 1 beta subcomplex subunit 7 [K03963]
- 106431531: NADH dehydrogenase [ubiquinone] 1 beta subcomplex subunit 7-like [K03963]
- 106431534: NADH dehydrogenase [ubiquinone] 1 beta subcomplex subunit 7-like [K03963]
- 106418688: NADH dehydrogenase [ubiquinone] 1 beta subcomplex subunit 7 [K03963]
- 106353122: NADH dehydrogenase [ubiquinone] 1 beta subcomplex subunit 9-like [K03965]
- 106361019: NADH dehydrogenase [ubiquinone] 1 beta subcomplex subunit 9 [K03965]
- 106371270: NADH dehydrogenase [ubiquinone] 1 beta subcomplex subunit 9 [K03965]
- 106428765: NADH dehydrogenase [ubiquinone] 1 beta subcomplex subunit 9 [K03965]
- 111207409: NADH dehydrogenase [ubiquinone] 1 beta subcomplex subunit 9-like [K03965]
- 106359679: NADH dehydrogenase [ubiquinone] 1 beta subcomplex subunit 10-B [K03966]
- 106347018: NADH dehydrogenase [ubiquinone] 1 beta subcomplex subunit 10-B-like [K03966]
- 106439554: NADH dehydrogenase [ubiquinone] 1 beta subcomplex subunit 10-B [K03966]
- 106451957: NADH dehydrogenase [ubiquinone] 1 beta subcomplex subunit 10-B [K03966]
- 111207318: NADH dehydrogenase [ubiquinone] 1 beta subcomplex subunit 10-B-like [K03966]
- 106390297: NADH dehydrogenase [ubiquinone] 1 beta subcomplex subunit 10-B-like isoform X1 [K03966]
- 106390298: NADH dehydrogenase [ubiquinone] 1 beta subcomplex subunit 10-B-like [K03966]
- 111215676: NADH dehydrogenase [ubiquinone] 1 beta subcomplex subunit 10-B [K03966]
- 106386229: external alternative NAD(P)H-ubiquinone oxidoreductase B4 [K03885; EC 1.6.5.9]
- 106388079: internal alternative NAD(P)H-ubiquinone oxidoreductase A2 [K03885; EC 1.6.5.9]
- 106408464: external alternative NAD(P)H-ubiquinone oxidoreductase B1 [K03885; EC 1.6.5.9]
- 106357290: external alternative NAD(P)H-ubiquinone oxidoreductase B4 [K03885; EC 1.6.5.9]
- 106391132: internal alternative NAD(P)H-ubiquinone oxidoreductase A1 [K03885; EC 1.6.5.9]
- 106362237: internal alternative NAD(P)H-ubiquinone oxidoreductase A1 [K03885; EC 1.6.5.9]
- 106379563: external alternative NAD(P)H-ubiquinone oxidoreductase B4 [K03885; EC 1.6.5.9]
- 106387895: internal alternative NAD(P)H-ubiquinone oxidoreductase A2 [K03885; EC 1.6.5.9]
- 111214317: external alternative NAD(P)H-ubiquinone oxidoreductase B1 [K03885; EC 1.6.5.9]
- 106408465: external alternative NAD(P)H-ubiquinone oxidoreductase B1 [K03885; EC 1.6.5.9]
- 106376389: external alternative NAD(P)H-ubiquinone oxidoreductase B2 [K03885; EC 1.6.5.9]
- 106401482: internal alternative NAD(P)H-ubiquinone oxidoreductase A1 [K03885; EC 1.6.5.9]
- 111208883: internal alternative NAD(P)H-ubiquinone oxidoreductase A1 [K03885; EC 1.6.5.9]
- 106366865: external alternative NAD(P)H-ubiquinone oxidoreductase B2 [K03885; EC 1.6.5.9]
- 106345856: cytochrome b-c1 complex subunit Rieske-4 [K00411; EC 7.1.1.8]
- 106345857: cytochrome b-c1 complex subunit Rieske-4 [K00411; EC 7.1.1.8]
- 106431938: cytochrome b-c1 complex subunit Rieske-4 [K00411; EC 7.1.1.8]
- 106431951: cytochrome b-c1 complex subunit Rieske-4 [K00411; EC 7.1.1.8]
- 106372296: cytochrome b-c1 complex subunit Rieske-4 [K00411; EC 7.1.1.8]
- 106384182: cytochrome b-c1 complex subunit Rieske-4 [K00411; EC 7.1.1.8]
- 106384194: cytochrome b-c1 complex subunit Rieske-4 [K00411; EC 7.1.1.8]
- 106384202: cytochrome b-c1 complex subunit Rieske-4 [K00411; EC 7.1.1.8]
- 106411470: cytochrome b-c1 complex subunit Rieske-4 [K00411; EC 7.1.1.8]
- 106411107: cytochrome b-c1 complex subunit Rieske-4 [K00411; EC 7.1.1.8]
- 111201486: cytochrome b-c1 complex subunit Rieske-4 [K00411; EC 7.1.1.8]
- 111204273: cytochrome b-c1 complex subunit Rieske-4 [K00411; EC 7.1.1.8]
- 111204274: cytochrome b-c1 complex subunit Rieske-4 [K00411; EC 7.1.1.8]
- cob (4237881): apocytochrome b [K00412]
- 111216111: LOW QUALITY PROTEIN: uncharacterized protein LOC111216111 [K00412]
- 106349270: cytochrome c1 1 [K00413]
- 106428883: cytochrome c1 1 [K00413]
- 106372701: cytochrome c1 1 [K00413]
- 111208177: cytochrome c1 1 [K00413]
- 106401981: cytochrome c1 1 [K00413]
- 106416084: cytochrome c1 1 [K00413]
- 111212315: cytochrome c1 1 [K00413]
- 111212316: cytochrome c1 1 [K00413]
- 106367057: cytochrome b-c1 complex subunit 6-like [K00416]
- 106366557: cytochrome b-c1 complex subunit 6 isoform X1 [K00416]
- 106366558: cytochrome b-c1 complex subunit 6-like [K00416]
- 106444289: cytochrome b-c1 complex subunit 6-like [K00416]
- 106454414: cytochrome b-c1 complex subunit 6-like [K00416]
- 106377067: cytochrome b-c1 complex subunit 6-like [K00416]
- 106382314: cytochrome b-c1 complex subunit 6-like [K00416]
- 106381937: cytochrome b-c1 complex subunit 6-like [K00416]
- 106415316: cytochrome b-c1 complex subunit 6-like [K00416]
- 106380074: cytochrome b-c1 complex subunit 7-2-like [K00417]
- 106361139: cytochrome b-c1 complex subunit 7-1 [K00417]
- 106368140: cytochrome b-c1 complex subunit 7-1-like [K00417]
- 106425412: cytochrome b-c1 complex subunit 7-2 [K00417]
- 106375358: cytochrome b-c1 complex subunit 7-1-like [K00417]
- 106389998: cytochrome b-c1 complex subunit 7-1-like [K00417]
- 106397391: cytochrome b-c1 complex subunit 7-1-like [K00417]
- 106397393: cytochrome b-c1 complex subunit 7-1-like [K00417]
- 111203260: cytochrome b-c1 complex subunit 7-1-like [K00417]
- 106364866: cytochrome b-c1 complex subunit 9-like [K00419]
- 106351327: cytochrome b-c1 complex subunit 9 [K00419]
- 106364909: cytochrome b-c1 complex subunit 9-like [K00419]
- 106417603: cytochrome b-c1 complex subunit 9 [K00419]
- 106429304: protoheme IX farnesyltransferase [K02257; EC 2.5.1.141]
- 106437122: protoheme IX farnesyltransferase [K02257; EC 2.5.1.141]
- 106392567: protoheme IX farnesyltransferase [K02257; EC 2.5.1.141]
- cox3 (4237885): cytochrome c oxidase subunit 3 [K02262]
- 111202118: LOW QUALITY PROTEIN: uncharacterized protein LOC111202118 [K02262]
- cox1 (4237882): cytochrome c oxidase subunit 1 [K02256; EC 7.1.1.9]
- cox2-2 (4237884): cytochrome c oxidase subunit 2 [K02261]
- cox2-1 (4237883): cytochrome c oxidase subunit 2 [K02261]
- 106349582: cytochrome c oxidase subunit 5b-1 [K02265]
- 106442222: cytochrome c oxidase subunit 5b-1 [K02265]
- 106387504: cytochrome c oxidase subunit 5b-1 [K02265]
- 106387505: cytochrome c oxidase subunit 5b-1 [K02265]
- 106401640: cytochrome c oxidase subunit 5b-1 [K02265]
- 106401641: cytochrome c oxidase subunit 5b-1 [K02265]
- 106404092: cytochrome c oxidase subunit 5b-1 [K02265]
- 106406631: cytochrome c oxidase subunit 5b-1 [K02265]
- 106406036: cytochrome c oxidase subunit 5b-1 [K02265]
- 106406037: cytochrome c oxidase subunit 5b-1 [K02265]
- 106406038: cytochrome c oxidase subunit 5b-1 [K02265]
- 111198230: cytochrome c oxidase subunit 5b-1 [K02265]
- 106361393: cytochrome c oxidase subunit 6a [K02266]
- 106426824: cytochrome c oxidase subunit 6a [K02266]
- 106426825: cytochrome c oxidase subunit 6a [K02266]
- 106389763: cytochrome c oxidase subunit 6a [K02266]
- 106358170: cytochrome c oxidase subunit 6b-1 [K02267]
- 106371058: cytochrome c oxidase subunit 6b-1 [K02267]
- 106425889: cytochrome c oxidase subunit 6b-3 [K02267]
- 106452735: cytochrome c oxidase subunit 6b-2 [K02267]
- 106451245: cytochrome c oxidase subunit 6b-1 [K02267]
- 106440976: cytochrome c oxidase subunit 6b-3 [K02267]
- 106440978: cytochrome c oxidase subunit 6b-2-like [K02267]
- 106452057: cytochrome c oxidase subunit 6b-1 isoform X1 [K02267]
- 106434212: cytochrome c oxidase subunit 6b-3-like [K02267]
- 106434213: cytochrome c oxidase subunit 6b-3-like [K02267]
- 106376150: cytochrome c oxidase subunit 6b-3 [K02267]
- 106418882: putative cytochrome c oxidase subunit 6b-like isoform X1 [K02267]
- 106409630: cytochrome c oxidase subunit 6b-3 [K02267]
- 106352648: cytochrome c oxidase assembly protein COX11 [K02258]
- 106370922: cytochrome c oxidase assembly protein COX11 [K02258]
- 106432816: cytochrome c oxidase assembly protein COX11 [K02258]
- 106395129: cytochrome c oxidase assembly protein COX11 [K02258]
- 106377343: cytochrome c oxidase assembly protein COX11 [K02258]
- 106399327: cytochrome c oxidase assembly protein COX11 [K02258]
- 106400191: cytochrome c oxidase assembly protein COX11 [K02258]
- 111198438: cytochrome c oxidase assembly protein COX11 [K02258]
- 106371361: cytochrome c oxidase assembly protein COX15 [K02259; EC 1.17.99.9]
- 106380440: cytochrome c oxidase assembly protein COX15-like [K02259; EC 1.17.99.9]
- 106398887: cytochrome c oxidase assembly protein COX15-like isoform X2 [K02259; EC 1.17.99.9]
- 106397579: cytochrome c oxidase assembly protein COX15-like isoform X1 [K02259; EC 1.17.99.9]
- 106377632: cytochrome c oxidase assembly protein COX15-like [K02259; EC 1.17.99.9]
- 106349474: cytochrome c oxidase copper chaperone 1 [K02260]
- 106351045: cytochrome c oxidase copper chaperone 2 [K02260]
- 106406669: cytochrome c oxidase copper chaperone 2 [K02260]
- 106423443: cytochrome c-2 [K08738]
- 106436435: cytochrome c-2 [K08738]
- 106429774: cytochrome c-like [K08738]
- 106429776: cytochrome c-like [K08738]
- 106401631: cytochrome c [K08738]
- 106401187: cytochrome c-like [K08738]
- 106411021: cytochrome c [K08738]
- atpA (11542086): ATP synthase CF1 alpha subunit [K02111; EC 7.1.2.2, 7.2.2.1]
- 111205508: uncharacterized protein LOC111205508 [K02111; EC 7.1.2.2, 7.2.2.1]
- 106446249: uncharacterized protein LOC106446249 [K02112; EC 7.1.2.2, 7.2.2.1]
- atpB (11542072): ATP synthase CF1 beta subunit [K02112; EC 7.1.2.2, 7.2.2.1]
- 106389069: uncharacterized protein LOC106389069 [K02112; EC 7.1.2.2, 7.2.2.1]
- 111204518: uncharacterized protein LOC111204518 [K02112; EC 7.1.2.2, 7.2.2.1]
- 111210647: uncharacterized protein LOC111210647 [K02112; EC 7.1.2.2, 7.2.2.1]
- 111210649: uncharacterized protein LOC111210649 [K02112; EC 7.1.2.2, 7.2.2.1]
- 111210653: uncharacterized protein LOC111210653 [K02112; EC 7.1.2.2, 7.2.2.1]
- 111205510: uncharacterized protein LOC111205510 [K02112; EC 7.1.2.2, 7.2.2.1]
- 106366891: ATP synthase gamma chain 1 [K02115]
- 106438750: ATP synthase gamma chain 1 [K02115]
- 106430073: ATP synthase gamma chain 1 [K02115]
- 106446624: ATP synthase gamma chain 1 [K02115]
- 106381443: ATP synthase gamma chain 1 [K02115]
- 106381576: ATP synthase gamma chain 1 [K02115]
- 106387566: ATP synthase gamma chain 2 [K02115]
- 106403327: ATP synthase gamma chain 2 [K02115]
- 106403328: ATP synthase gamma chain 2 [K02115]
- 106360967: ATP synthase subunit delta [K02113]
- 106358906: ATP synthase delta chain [K02113]
- 106358907: ATP synthase delta chain [K02113]
- 106438494: ATP synthase subunit delta [K02113]
- 106423548: ATP synthase subunit delta [K02113]
- 106397081: ATP synthase subunit delta [K02113]
- 106422134: ATP synthase subunit delta [K02113]
- 106411339: ATP synthase subunit delta [K02113]
- atpE (11542094): ATP synthase CF1 epsilon subunit [K02114]
- atpI (11542090): ATP synthase CF0 [K02108]
- 106370141: ATP synthase subunit b' [K02109]
- 106370348: ATP synthase subunit b' [K02109]
- orfB (4237942): hypothetical protein [K02109]
- atpF (11542009): ATP synthase CF0 [K02109]
- 106399213: ATP synthase subunit b' [K02109]
- 111212832: ATP synthase subunit b' [K02109]
- 111213046: uncharacterized protein LOC111213046 [K02109]
- atpH (11542046): ATP synthase CF0 [K02110]

The pathway described above: Oxidative phosphorylation - Brassica napus (rape)
KEGG pathway bna00190
Class: Metabolism > Energy metabolism

Modules complete in this genome:
- NADH:ubiquinone oxidoreductase, mitochondria (M00142)
- NADH dehydrogenase (ubiquinone) Fe-S protein/flavoprotein complex, mitochondria (M00143)
- NAD(P)H:quinone oxidoreductase, chloroplasts and cyanobacteria (M00145)
- Succinate dehydrogenase (ubiquinone) (M00148)
- Cytochrome bc1 complex respiratory unit (M00151)
- F-type ATPase, prokaryotes and chloroplasts (M00157)
